Organism: Plasmopara halstedii. Proteins placed by automatic annotation (unreviewed entries).

Member. Genes: A0A0N7L8K1
  N(6)-methyl-AMP + H2O + H(+) = IMP + methylamine [RHEA:16001]
Other members. Genes: A0A0P1AAC6, A0A0P1AFQ4, A0A0P1AVP5

Pathway: purine nucleoside salvage (purine metabolism) in Plasmopara halstedii.
